# Cornified envelope formation - Psittacula echo (Mauritius parakeet)
KEGG pathway pech04382
Organism: Psittacula echo (Mauritius parakeet) (Eukaryotes > Animals > Birds > Psittaciformes)
Genes are placed on KEGG's reference pathway by orthology. The organism may not use every step.
Only part of this genome's gene assignments is listed here.
Class: Organismal Systems > Development and regeneration

Genes:
  CAPN11 (308219828): calpain-1 [K01367; EC 3.4.22.52]
  CAPN1 (308230803): calpain-1 [K01367; EC 3.4.22.52]
  PPP2CA (308225814): serine/threonine-protein phosphatase 2A catalytic subunit [K04382; EC 3.1.3.16]
  PPP2CB (308232854): serine/threonine-protein phosphatase 2A catalytic subunit [K04382; EC 3.1.3.16]
  CLDN12 (308218036): claudin [K06087]
  LOC308218678 (308218678): claudin [K06087]
  CLDN10 (308218683): claudin [K06087]
  CLDN34 (308218984): claudin [K06087]
  CLDN14 (308219227): claudin [K06087]
  CLDN20 (308219989): claudin [K06087]
  CLDN16 (308223833): claudin [K06087]
  CLDN1 (308223947): claudin [K06087]
  CLDN11 (308224186): claudin [K06087]
  CLDN18 (308224422): claudin [K06087]
  CLDN2 (308224662): claudin [K06087]
  CLDN5 (308226668): claudin [K06087]
  CLDN3 (308227504): claudin [K06087]
  LOC308227540 (308227540): claudin [K06087]
  LOC308227673 (308227673): claudin [K06087]
  CLDN23 (308227859): claudin [K06087]
  CLDN25 (308228271): claudin [K06087]
  OCLN (308229750): occludin [K06088]
  LAMB3 (308229119): laminin, beta 3 [K06244]
  LAMC2 (308224237): laminin, gamma 2 [K06246]
  ITGA6 (308222467): integrin alpha 6 [K06485]
  ITGB4 (308227088): integrin beta 4 [K06525]
  EVPL (308227191): envoplakin [K10383]
  PPL (308221614): periplakin [K10386]
  ABHD5 (308218184): abhydrolase domain-containing protein 5 [K13699; EC 2.3.1.51]
